DUMP biosynthesis in Pseudoalteromonas rubra

Class: Pyrimidine metabolism. Proteins placed by automatic annotation (unreviewed entries).

Sub-pathway: dUMP from dCTP (dUTP route)
Step 1 of 2: dCTP deaminase (EC 3.5.4.13). Genes: dcd (TW77_04320, A0A0F4QVS6)
  dCTP + H2O + H(+) = dUTP + NH4(+) [RHEA:22680]
